L-proline degradation into L-glutamate in Acromyrmex charruanus

Class: Amino-acid degradation. Proteins placed by automatic annotation (unreviewed entries).

Sub-pathway: L-glutamate from L-proline
Step 2 of 2: L-glutamate gamma-semialdehyde dehydrogenase (EC 1.2.1.88). Genes: Aldh4a1 (G6Z76_0012293, A0A836K6E1)
  L-glutamate 5-semialdehyde + NAD(+) + H2O = L-glutamate + NADH + 2 H(+) [RHEA:30235]
